# mRNA surveillance pathway - Bombus bifarius (two-form bumblebee)
KEGG pathway bbif03015
Organism: Bombus bifarius (two-form bumblebee) (Eukaryotes > Animals > Insects > Hymenoptera)
The steps and any description are KEGG's general ones. This genome's genes are matched to them by orthology.
Class: Genetic Information Processing > Translation

Interactions and regulation (reference wiring, genes placed by orthology):
* Cbp80 binds Cbp20 and Upf1.
* Cpsf5 binds Cpsf6.
* cbc binds Pcf11.
* The complex of Fip1 + Cpsf73 + CPSF2 + CPSF1 + Clp binds the complex of Wdr33 + Wdr82 + 117207895 [PPP1C]/117212235 [PPP1C] + Ssu72.
* 117208285 [NXF]/117211596 [NXF]/117217032 [NXF] binds Nxt1.
* Sym binds the complex of CstF50 + CstF64 + su(f).
* Rbp6/msi/Hrb27C binds pAbp.
* eRF1 binds the complex of Upf1 + Upf2 + Upf3.
* The complex of Upf1 + Upf2 + Upf3 binds eRF3.
* eRF3 binds pAbp.
* nonC binds mts group (mts, tws, wdb, Pp2A-29B, 117214301 [PPP2R3], 117215764 [PPP2R5]) and 117208088 [SMG7].
* nonC activates Upf1 by phosphorylation and binding.
* 117208088 [SMG7] binds Smg5 and Upf1.
* Smg5 binds Upf1.
* mts group binds Smg5 and 117207319 [SMG6].
* 117207319 [SMG6] binds Upf1.
* HBS1 binds pelo.

Genes:
* Rnmt (117206244): mRNA cap guanine-N7 methyltransferase [K00565; EC 2.1.1.56]
* eRF1 (117210241): eukaryotic peptide chain release factor subunit 1 isoform X1 [K03265]
* eRF3 (117213952): eukaryotic peptide chain release factor GTP-binding subunit ERF3A [K03267]
* Pp2A-29B (117211465): serine/threonine-protein phosphatase 2A 65 kDa regulatory subunit A alpha isoform isoform X1 [K03456]
* tws (117209847): serine/threonine-protein phosphatase 2A 55 kDa regulatory subunit B alpha isoform isoform X1 [K04354]
* mts (117204085): serine/threonine-protein phosphatase 2A catalytic subunit alpha isoform [K04382; EC 3.1.3.16]
* Sym (117211344): symplekin [K06100]
* 117207895: serine/threonine-protein phosphatase PP1-beta catalytic subunit isoform X1 [K06269; EC 3.1.3.16]
* 117212235: serine/threonine-protein phosphatase alpha-2 isoform [K06269; EC 3.1.3.16]
* pelo (117206050): LOW QUALITY PROTEIN: protein pelota [K06965]
* nonC (117204161): serine/threonine-protein kinase SMG1 isoform X1 [K08873; EC 2.7.11.1]
* 117207319: telomerase-binding protein EST1A-like isoform X1 [K11124; EC 3.1.-.-]
* Smg5 (117213733): protein SMG5 [K11125]
* 117214301: uncharacterized protein LOC117214301 isoform X1 [K11583]
* wdb (117207593): serine/threonine-protein phosphatase 2A 56 kDa regulatory subunit epsilon isoform-like [K11584]
* 117215764: serine/threonine-protein phosphatase 2A 56 kDa regulatory subunit gamma isoform-like isoform X1 [K11584]
* Hel25E (117204768): ATP-dependent RNA helicase WM6 isoform X1 [K12812; EC 5.6.2.7]
* Acn (117204231): apoptotic chromatin condensation inducer in the nucleus isoform X1 [K12875]
* tsu (117208537): RNA-binding protein 8A [K12876]
* mago (117207004): protein mago nashi homolog [K12877]
* Ref1 (117211291): THO complex subunit 4 [K12881]
* Cbp80 (117214039): nuclear cap-binding protein subunit 1 [K12882]
* Cbp20 (117204119): nuclear cap-binding protein subunit 2 isoform X1 [K12883]
* 117213134: eukaryotic initiation factor 4A-III [K13025; EC 5.6.2.7]
* 117207083: RNA-binding protein FUS [K13098]
* Pnn (117214453): pinin [K13114]
* pAbp (117209543): polyadenylate-binding protein 1 [K13126]
* Srrm1 (117214183): serine/arginine repetitive matrix protein 1-like isoform X1 [K13171]
* mRNA-cap (117207087): mRNA-capping enzyme [K13917; EC 2.7.7.50, 3.6.1.74]
* 117208285: nuclear RNA export factor 2-like [K14284]
* 117211596: nuclear RNA export factor 1-like [K14284]
* 117217032: nuclear RNA export factor 1-like [K14284]
* Nxt1 (117215785): NTF2-related export protein [K14285]
* Pym (117216501): partner of Y14 and mago [K14294]
* btz (117212301): protein CASC3 isoform X1 [K14323]
* Bin1 (117208531): histone deacetylase complex subunit SAP18 [K14324]
* 117207058: RNA-binding protein with serine-rich domain 1-A-like [K14325]
* Upf1 (117213905): regulator of nonsense transcripts 1 [K14326; EC 5.6.2.5, 5.6.2.3]
* Upf2 (117210368): regulator of nonsense transcripts 2 [K14327]
* Upf3 (117209518): regulator of nonsense transcripts 3A-like [K14328]
* hrg (117209668): poly(A) polymerase type 3 [K14376; EC 2.7.7.19]
* Cpsf5 (117211746): cleavage and polyadenylation specificity factor subunit 5 [K14397]
* Cpsf6 (117213727): cleavage and polyadenylation specificity factor subunit CG7185-like isoform X1 [K14398]
* cbc (117217093): protein CLP1 homolog [K14399; EC 2.7.1.78]
* Pcf11 (117206505): uncharacterized protein LOC117206505 isoform X1 [K14400]
* CPSF1 (117210402): cleavage and polyadenylation specificity factor subunit 1 [K14401]
* CPSF2 (117208643): probable cleavage and polyadenylation specificity factor subunit 2 [K14402]
* Cpsf73 (117206335): cleavage and polyadenylation specificity factor 73 [K14403; EC 3.1.27.-]
* Clp (117205297): cleavage and polyadenylation specificity factor subunit 4 [K14404]
* Fip1 (117214470): pre-mRNA 3'-end-processing factor FIP1 [K14405]
* CstF50 (117211183): cleavage stimulation factor subunit 1 [K14406]
* CstF64 (117204813): cleavage stimulation factor subunit 2 isoform X1 [K14407]
* su(f) (117210191): protein suppressor of forked [K14408]
* 117208088: protein SMG7-like [K14409]
* Rbp6 (117215078): RNA-binding protein Musashi homolog Rbp6 isoform X1 [K14411]
* msi (117215819): RNA-binding protein Musashi homolog 2 isoform X1 [K14411]
* Hrb27C (117216492): heterogeneous nuclear ribonucleoprotein 27C-like isoform X1 [K14411]
* HBS1 (117210348): HBS1-like protein isoform X1 [K14416]
* Wdr82 (117204769): WD repeat-containing protein 82 [K14962]
* Wdr33 (117210485): uncharacterized protein LOC117210485 [K15542]
* Ssu72 (117210495): RNA polymerase II subunit A C-terminal domain phosphatase SSU72 [K15544; EC 3.1.3.16]
* Dbp80 (117206372): DEAD-box helicase Dbp80 [K18655; EC 5.6.2.7]
* Gle1 (117207754): nucleoporin Gle1-like isoform X1 [K18723]
* 117209332: nucleoporin GLE1-like isoform X1 [K18723]
* TBPH (117214154): TAR DNA-binding protein 43 isoform X1 [K23600]
